L-proline biosynthesis in Adineta steineri

Class: Amino-acid biosynthesis. Proteins placed by automatic annotation (unreviewed entries).

Sub-pathway: L-glutamate 5-semialdehyde from L-glutamate
Step 2 of 2: glutamate-5-semialdehyde dehydrogenase (EC 1.2.1.41); glutamate 5-kinase (EC 2.7.2.11). Genes: QVE165_LOCUS17688 (A0A813RR78), QVE165_LOCUS24107 (A0A814UGW8)
  L-glutamate 5-semialdehyde + phosphate + NADP(+) = L-glutamyl 5-phosphate + NADPH + H(+) [RHEA:19541]
  L-glutamate + ATP = L-glutamyl 5-phosphate + ADP [RHEA:14877]

Sub-pathway: L-glutamate 5-semialdehyde from L-ornithine
Step 1 of 1: ornithine aminotransferase (EC 2.6.1.13). Genes: QVE165_LOCUS10188 (A0A813XV49), QVE165_LOCUS35077 (A0A815J0K1)
  a 2-oxocarboxylate + L-ornithine = L-glutamate 5-semialdehyde + an L-alpha-amino acid [RHEA:13877]

Sub-pathway: L-proline from L-glutamate 5-semialdehyde
Step 1 of 1: pyrroline-5-carboxylate reductase (EC 1.5.1.2). Genes: QVE165_LOCUS1237 (A0A813MZD5)
  L-proline + NAD(+) = (S)-1-pyrroline-5-carboxylate + NADH + 2 H(+) [RHEA:14105]
  L-proline + NADP(+) = (S)-1-pyrroline-5-carboxylate + NADPH + 2 H(+) [RHEA:14109]
Step 1 of 1: pyrroline-5-carboxylate reductase (EC 1.5.1.2). Genes: QVE165_LOCUS5392 (A0A813UHE6), QVE165_LOCUS7527 (A0A813XE62)
  L-proline + NADP(+) = (S)-1-pyrroline-5-carboxylate + NADPH + 2 H(+) [RHEA:14109]
